L-isoleucine biosynthesis in Limnobaculum parvum

Class: Amino-acid biosynthesis. Proteins placed by automatic annotation (unreviewed entries).

Sub-pathway: 2-oxobutanoate from L-threonine
Step 1 of 1: threonine ammonia-lyase (EC 4.3.1.19); L-serine ammonia-lyase (EC 4.3.1.17). Genes: ilvA (HYN51_09800, A0A2Y9TZ73)
  L-threonine = 2-oxobutanoate + NH4(+) [RHEA:22108]
  L-serine = pyruvate + NH4(+) [RHEA:19169]

Sub-pathway: L-isoleucine from 2-oxobutanoate
Step 1 of 4: acetolactate synthase (EC 2.2.1.6). Genes: HYN51_01310 (A0A2Y9TUH1), HYN51_01315 (A0A2Y9TUJ7), HYN51_05700 (A0A2Y9TWK5), HYN51_05695 (A0A2Y9U2I1), HYN51_09820 (A0A2Y9U2Q5)
  2 pyruvate + H(+) = (2S)-2-acetolactate + CO2 [RHEA:25249]
Step 2 of 4: ketol-acid reductoisomerase (NADP(+)) (EC 1.1.1.86); ketol-acid reductoisomerase [NAD(P)(+)] (EC 1.1.1.383). Genes: ilvC (HYN51_09785, A0A2Y9TYI3)
  (2R)-2,3-dihydroxy-3-methylbutanoate + NADP(+) = (2S)-2-acetolactate + NADPH + H(+) [RHEA:22068]
  (2R,3R)-2,3-dihydroxy-3-methylpentanoate + NADP(+) = (S)-2-ethyl-2-hydroxy-3-oxobutanoate + NADPH + H(+) [RHEA:13493]
Step 3 of 4: dihydroxy-acid dehydratase (EC 4.2.1.9). Genes: ilvD (HYN51_09410, A0A2Y9TYC4)
  (2R)-2,3-dihydroxy-3-methylbutanoate = 3-methyl-2-oxobutanoate + H2O [RHEA:24809]
Step 3 of 4: dihydroxy-acid dehydratase (EC 4.2.1.9). Genes: ilvD (HYN51_09805, A0A2Y9TYX6)
  (2R,3R)-2,3-dihydroxy-3-methylpentanoate = (S)-3-methyl-2-oxopentanoate + H2O [RHEA:27694]
  (2R)-2,3-dihydroxy-3-methylbutanoate = 3-methyl-2-oxobutanoate + H2O [RHEA:24809]
Step 4 of 4: branched-chain-amino-acid transaminase (EC 2.6.1.42). Genes: ilvE (HYN51_09810, A0A2Y9TYJ9)
  L-leucine + 2-oxoglutarate = 4-methyl-2-oxopentanoate + L-glutamate [RHEA:18321]
  L-valine + 2-oxoglutarate = 3-methyl-2-oxobutanoate + L-glutamate [RHEA:24813]
  L-isoleucine + 2-oxoglutarate = (S)-3-methyl-2-oxopentanoate + L-glutamate [RHEA:24801]
